# Protein homeostasis > ubiquitin-proteasome system > ubiquitin-fold protein conjugation > Cullin-based ubiquitylation complexes > CUL3-BTB E3 ubiquitin ligase complexes > BTB/POZ substrate adaptor activities > substrate adaptor (DOT3)

Organism: Vaccinium macrocarpon
Source: MapMan bin assignment (PLAZA 5.0)

Genes assigned to this bin (2):
- vmacro02758
- vmacro14753

Identifier: 19.2.2.8.2.2.10
Parent bin: Protein homeostasis > ubiquitin-proteasome system > ubiquitin-fold protein conjugation > Cullin-based ubiquitylation complexes > CUL3-BTB E3 ubiquitin ligase complexes > BTB/POZ substrate adaptor activities
